Pentose phosphate pathway in Xanthomonas graminis pv. arrhenatheri LMG 727

Class: Carbohydrate degradation. Proteins placed by automatic annotation (unreviewed entries).

Sub-pathway: D-ribose 5-phosphate from D-ribulose 5-phosphate (non-oxidative stage)
Step 1 of 1: ribose-5-phosphate isomerase (EC 5.3.1.6). Genes: rpiA (XTALMG727_3656, A0A0K3A1Y4)
  aldehydo-D-ribose 5-phosphate = D-ribulose 5-phosphate [RHEA:14657]

Sub-pathway: D-glyceraldehyde 3-phosphate and beta-D-fructose 6-phosphate from D-ribose 5-phosphate and D-xylulose 5-phosphate (non-oxidative stage)
Step 2 of 3: transaldolase (EC 2.2.1.2). Genes: tal (XTALMG727_3268, A0A0K3A149)
  D-sedoheptulose 7-phosphate + D-glyceraldehyde 3-phosphate = D-erythrose 4-phosphate + beta-D-fructose 6-phosphate [RHEA:17053]

Sub-pathway: D-ribulose 5-phosphate from D-glucose 6-phosphate (oxidative stage)
Step 1 of 3: glucose-6-phosphate dehydrogenase (NADP(+)) (EC 1.1.1.49); glucose-6-phosphate dehydrogenase [NAD(P)(+)] (EC 1.1.1.363). Genes: zwf (XTALMG727_0998, A0A0K2ZFE4), zwf (XTALMG727_2367, A0A0K2ZYS3)
  D-glucose 6-phosphate + NADP(+) = 6-phospho-D-glucono-1,5-lactone + NADPH + H(+) [RHEA:15841]
Step 2 of 3: 6-phosphogluconolactonase (EC 3.1.1.31). Genes: pgl (XTALMG727_0996, A0A0K2ZM01)
  6-phospho-D-glucono-1,5-lactone + H2O = 6-phospho-D-gluconate + H(+) [RHEA:12556]

Not placed at a step:
Other members. Genes: XTALMG727_3383 (A0A0K3A4C8)
